# Ascorbate and aldarate metabolism - Bifidobacterium bifidum S17
KEGG pathway bbi00053
Organism: Bifidobacterium bifidum S17 (Prokaryotes > Bacteria > Actinomycetota > Bifidobacterium)
Genes are placed on KEGG's reference pathway by orthology. The organism may not use every step.
Class: Metabolism > Carbohydrate metabolism

[Ascorbate degradation, ascorbate => D-xylulose-5P (module M00550, partly present)]
1) Ascorbate => L-Ascorbate 6-phosphate. Protein N(pi)-phospho-L-histidine + Ascorbate <=> Protein histidine + L-Ascorbate 6-phosphate (R07671, EC 2.7.1.194). Catalysed by ascorbate PTS system EIIA or EIIAB component: BBIF_0025; ascorbate PTS system EIIB component: BBIF_0026; ascorbate PTS system EIIC component: BBIF_0027.
2) L-Ascorbate 6-phosphate => 3-Dehydro-L-gulonate 6-phosphate. Reaction R07677. No gene is listed for this step.
3) 3-Dehydro-L-gulonate 6-phosphate => L-Xylulose 5-phosphate. Reaction R07125. No gene is listed for this step.
4) L-Xylulose 5-phosphate => L-Ribulose 5-phosphate. L-Ribulose 5-phosphate <=> L-Xylulose 5-phosphate (R03244, EC 5.1.3.22). Catalysed by L-ribulose-5-phosphate 3-epimerase: sgbU (BBIF_0376).
5) L-Ribulose 5-phosphate <=> D-Xylulose 5-phosphate (R05850, EC 5.1.3.4). Catalysed by L-ribulose-5-phosphate 4-epimerase: rpe (BBIF_0377).

[Further reactions]
* D-Glucuronolactone <=> D-Glucarate. D-Glucuronolactone + NAD+ + 2 H2O <=> D-Glucarate + NADH + H+ (R02957, EC 1.2.1.3). Catalysed by aldehyde dehydrogenase (NAD+): aldH (BBIF_1321).
* 2,5-Dioxopentanoate <=> 2-Oxoglutarate. 2,5-Dioxopentanoate + NADP+ + H2O <=> 2-Oxoglutarate + NADPH + H+ (R00264, EC 1.2.1.3). Catalysed by aldehyde dehydrogenase (NAD+): aldH.
* 3-Dehydro-L-gulonate => 3-Dehydro-L-gulonate 6-phosphate. 3-Dehydro-L-gulonate + ATP <=> 3-Dehydro-L-gulonate 6-phosphate + ADP (R07127, EC 2.7.1.53). Catalysed by L-xylulokinase: gntK (BBIF_0375).
